Ergothioneine biosynthesis in Peterkaempfera bronchialis

Class: Amino-acid biosynthesis. Proteins placed by automatic annotation (unreviewed entries).

Member: L-histidine N(alpha)-methyltransferase (EC 2.1.1.44). Genes: egtD (C7M71_003900, A0A345SSM3)
  L-histidine + 3 S-adenosyl-L-methionine = hercynine + 3 S-adenosyl-L-homocysteine + 3 H(+) [RHEA:38471]
Member: gamma-glutamyl hercynylcysteine S-oxide synthase (EC 1.14.99.50). Genes: egtB (C7M71_003910, A0A345SSM5)
  gamma-L-glutamyl-L-cysteine + hercynine + O2 = gamma-L-glutamyl-hercynylcysteine S-oxide + H2O [RHEA:42672]
Member: gamma-glutamyl hercynylcysteine S-oxide hydrolase (EC 3.5.1.118). Genes: egtC (C7M71_003905, A0A345SSM4)
  gamma-L-glutamyl-hercynylcysteine S-oxide + H2O = S-(hercyn-2-yl)-L-cysteine S-oxide + L-glutamate [RHEA:42684]
